CDP-diacylglycerol biosynthesis in Paracoccus salipaludis

Class: Phospholipid metabolism. Proteins placed by automatic annotation (unreviewed entries).

Sub-pathway: CDP-diacylglycerol from sn-glycerol 3-phosphate
Step 3 of 3: phosphatidate cytidylyltransferase (EC 2.7.7.41). Genes: CK240_02350 (A0A2A2GPJ9)
  a 1,2-diacyl-sn-glycero-3-phosphate + CTP + H(+) = a CDP-1,2-diacyl-sn-glycerol + diphosphate [RHEA:16229]
